A KEGG organism pathway
Organism: Streptomyces inhibens (Prokaryotes > Bacteria > Actinomycetota > Streptomyces)
Derived from the reference map by orthology, which does not show that the pathway is active here.

Genes:
* pcrA (KI385_27715): DNA helicase PcrA [K03657; EC 5.6.2.4]
* KI385_29630: UvrD-helicase domain-containing protein [K03657; EC 5.6.2.4]
* KI385_29650: ATP-dependent DNA helicase UvrD2 [K03657; EC 5.6.2.4]
* xseA (KI385_29130): exodeoxyribonuclease VII large subunit [K03601; EC 3.1.11.6]
* KI385_29125: exodeoxyribonuclease VII small subunit [K03602; EC 3.1.11.6]
* KI385_23375: single-stranded DNA-binding protein [K03111]
* dnaE (KI385_12930): DNA polymerase III subunit alpha [K02337; EC 2.7.7.7]
* dnaE (KI385_42845): DNA polymerase III subunit alpha [K02337; EC 2.7.7.7]
* dnaN (KI385_23230): DNA polymerase III subunit beta [K02338; EC 2.7.7.7]
* KI385_24725: DNA polymerase III subunit gamma and tau [K02343; EC 2.7.7.7]
* holA (KI385_16165): DNA polymerase III subunit delta [K02340; EC 2.7.7.7]
* KI385_25060: DNA polymerase III subunit delta' [K02341; EC 2.7.7.7]
* KI385_09745: 3'-5' exonuclease [K02342; EC 2.7.7.7]
* KI385_11780: DEDDh family exonuclease [K02342; EC 2.7.7.7]
* KI385_34355: 3'-5' exonuclease [K02342; EC 2.7.7.7]
* ligA (KI385_31165): NAD-dependent DNA ligase LigA [K01972; EC 6.5.1.2]

The pathway described above: Mismatch repair - Streptomyces inhibens
KEGG pathway sine03430
Class: Genetic Information Processing > Replication and repair
